Arginine biosynthesis - Thiomonas intermedia
KEGG pathway tin00220
Organism: Thiomonas intermedia (Prokaryotes > Bacteria > Betaproteobacteria > Thiomonas)
Projected from a reference pathway through KEGG orthologs, so not all of it need apply to this organism.
Class: Metabolism > Amino acid metabolism

[Ornithine biosynthesis, glutamate => ornithine (module M00028, complete in this genome)]
Step 1: L-Glutamate => N-Acetyl-L-glutamate. Acetyl-CoA + L-Glutamate <=> CoA + N-Acetyl-L-glutamate (R00259, EC 2.3.1.1). Catalysed by glutamate N-acetyltransferase / amino-acid N-acetyltransferase: Tint_0374; amino-acid N-acetyltransferase: Tint_1066.
Step 2: N-Acetyl-L-glutamate => N-Acetyl-L-glutamate 5-phosphate. ATP + N-Acetyl-L-glutamate <=> ADP + N-Acetyl-L-glutamate 5-phosphate (R02649, EC 2.7.2.8). Catalysed by acetylglutamate kinase: Tint_0543.
Step 3: N-Acetyl-L-glutamate 5-phosphate => N-Acetyl-L-glutamate 5-semialdehyde. N-Acetyl-L-glutamate 5-semialdehyde + Orthophosphate + NADP+ <=> N-Acetyl-L-glutamate 5-phosphate + NADPH + H+ (R03443, EC 1.2.1.38). Catalysed by N-acetyl-gamma-glutamyl-phosphate reductase: Tint_0080.
Step 4: N-Acetyl-L-glutamate 5-semialdehyde => N-Acetylornithine. N-Acetylornithine + 2-Oxoglutarate <=> N-Acetyl-L-glutamate 5-semialdehyde + L-Glutamate (R02283, EC 2.6.1.11). Catalysed by acetylornithine/N-succinyldiaminopimelate aminotransferase: Tint_0932.
Step 5: N-Acetylornithine <=> L-Ornithine. N-Acetylornithine + L-Glutamate <=> L-Ornithine + N-Acetyl-L-glutamate (R02282, EC 2.3.1.35). Catalysed by glutamate N-acetyltransferase / amino-acid N-acetyltransferase: Tint_0374.

[Arginine biosynthesis, ornithine => arginine (module M00844, complete in this genome)]
Step 1: Carbamoyl phosphate + L-Ornithine => L-Citrulline. Carbamoyl phosphate + L-Ornithine <=> Orthophosphate + L-Citrulline (R01398, EC 2.1.3.3). Catalysed by ornithine carbamoyltransferase: Tint_0933.
Step 2: L-Citrulline + L-Aspartate => N-(L-Arginino)succinate. ATP + L-Citrulline + L-Aspartate <=> AMP + Diphosphate + N-(L-Arginino)succinate (R01954, EC 6.3.4.5). Catalysed by argininosuccinate synthase: Tint_2223.
Step 3: N-(L-Arginino)succinate => L-Arginine + Fumarate. N-(L-Arginino)succinate <=> Fumarate + L-Arginine (R01086, EC 4.3.2.1). Catalysed by argininosuccinate lyase: Tint_0529.

[Ornithine-ammonia cycle (module M00978, partly present)]
Step 1: Ammonia => L-Glutamine. ATP + L-Glutamate + Ammonia <=> ADP + Orthophosphate + L-Glutamine (R00253, EC 6.3.1.2). Catalysed by glutamine synthetase: Tint_0178.
Step 2: L-Glutamine => Carbamoyl phosphate. 2 ATP + L-Glutamine + HCO3- + H2O <=> 2 ADP + Orthophosphate + L-Glutamate + Carbamoyl phosphate (R00575, EC 6.3.5.5). Catalysed by carbamoyl-phosphate synthase large subunit: Tint_1730; carbamoyl-phosphate synthase small subunit: Tint_1732.
Step 3: Carbamoyl phosphate => L-Citrulline. Reaction R01398 (Tint_0933), as in step 1 of module M00844.
Step 4: L-Citrulline => N-(L-Arginino)succinate. Reaction R01954 (Tint_2223), as in step 2 of module M00844.
Step 5: N-(L-Arginino)succinate => L-Arginine. Reaction R01086 (Tint_0529), as in step 3 of module M00844.
Step 6: L-Arginine => CO2 + Ammonia. Reaction R13308. No gene is listed for this step.

[Further reactions]
L-Arginine => L-Ornithine + Urea. L-Arginine + H2O <=> L-Ornithine + Urea (R00551, EC 3.5.3.1). Catalysed by arginase: Tint_2180.
L-Glutamate <=> Ammonia. L-Glutamate + NAD+ + H2O <=> 2-Oxoglutarate + Ammonia + NADH + H+ (R00243, EC 1.4.1.3). Catalysed by glutamate dehydrogenase (NAD(P)+): Tint_2868.
L-Glutamate <=> Ammonia. L-Glutamate + NADP+ + H2O <=> 2-Oxoglutarate + Ammonia + NADPH + H+ (R00248, EC 1.4.1.3). Catalysed by glutamate dehydrogenase (NAD(P)+): Tint_2868.
L-Glutamine => Ammonia. L-Glutamine + H2O <=> L-Glutamate + Ammonia (R00256, EC 6.3.5.5). Catalysed by carbamoyl-phosphate synthase large subunit: Tint_1730; carbamoyl-phosphate synthase small subunit: Tint_1732.
2-Oxoglutarate => L-Glutamate. L-Alanine + 2-Oxoglutarate <=> Pyruvate + L-Glutamate (R00258, EC 2.6.1.2). Catalysed by alanine-synthesizing transaminase: Tint_2113.

[Compounds on the reference map, across all species]
CO2; Ammonia; L-Glutamate; 2-Oxoglutarate; L-Aspartate; L-Arginine; L-Glutamine; L-Ornithine; Urea; Fumarate; Carbamoyl phosphate; HCO3-; L-Citrulline; N-Acetylornithine; N-Acetyl-L-glutamate; Urea-1-carboxylate; N-Acetyl-L-glutamate 5-semialdehyde; N-(L-Arginino)succinate; N-Acetyl-L-glutamate 5-phosphate; N-Acetyl-L-citrulline; LysW-L-glutamate; LysW-L-glutamyl 5-phosphate; LysW-L-glutamate 5-semialdehyde; LysW-L-ornithine

[Modules complete in this genome]
Ornithine biosynthesis, glutamate => ornithine (M00028)
Arginine biosynthesis, ornithine => arginine (M00844)

[Related pathways]
Citrate cycle (TCA cycle); Pyrimidine metabolism; Alanine, aspartate and glutamate metabolism; Arginine and proline metabolism; D-Amino acid metabolism; Nitrogen metabolism
